Organism: Pseudomonas segetis. Proteins placed by automatic annotation (unreviewed entries).

Member: acyl phosphate:glycerol-3-phosphate acyltransferase (EC 2.3.1.275). Genes: plsY (SAMN05216255_4249, A0A239JAY5)
  an acyl phosphate + sn-glycerol 3-phosphate = a 1-acyl-sn-glycero-3-phosphate + phosphate [RHEA:34075]
Member: phosphate acyltransferase (EC 2.3.1.274). Genes: plsX (SAMN05216255_3586, A0A239HUC1)
  a fatty acyl-[ACP] + phosphate = an acyl phosphate + holo-[ACP] [RHEA:42292]

Pathway: phospholipid metabolism (lipid metabolism) in Pseudomonas segetis.
